A KEGG organism pathway
Organism: Acinetobacter suaedae (Prokaryotes > Bacteria > other Gammaproteobacteria > Acinetobacter)
Derived from the reference map by orthology, which does not show that the pathway is active here.
Only part of this genome's gene assignments is listed here.

Reaction sequence 1:
1. Choline => Betaine aldehyde. Choline + Acceptor <=> Betaine aldehyde + Reduced acceptor (R01025, EC 1.1.99.1). Catalysed by choline dehydrogenase: betA (F2A31_12230).
2. Betaine aldehyde => Betaine. Betaine aldehyde + NAD+ + H2O <=> Betaine + NADH + 2 H+ (R02565, EC 1.2.1.8). Catalysed by betaine-aldehyde dehydrogenase: betB (F2A31_12225). Alternatively: Betaine aldehyde + NADP+ + H2O <=> Betaine + NADPH + 2 H+ (R02566, EC 1.2.1.8). Catalysed by betaine-aldehyde dehydrogenase: betB.

Further reactions:
  5,10-Methylenetetrahydrofolate <=> 5,10-Methenyltetrahydrofolate. 5,10-Methylenetetrahydrofolate + NADP+ <=> 5,10-Methenyltetrahydrofolate + NADPH (R01220, EC 1.5.1.5). Catalysed by methylenetetrahydrofolate dehydrogenase (NADP+) / methenyltetrahydrofolate cyclohydrolase: folD (F2A31_10835).
  5,10-Methenyltetrahydrofolate <=> 10-Formyltetrahydrofolate. 5,10-Methenyltetrahydrofolate + H2O <=> 10-Formyltetrahydrofolate + H+ (R01655, EC 3.5.4.9). Catalysed by methylenetetrahydrofolate dehydrogenase (NADP+) / methenyltetrahydrofolate cyclohydrolase: folD.
  5-Methyltetrahydrofolate <=> Tetrahydrofolate. 5-Methyltetrahydrofolate + L-Homocysteine <=> Tetrahydrofolate + L-Methionine (R00946, EC 2.1.1.13). Catalysed by 5-methyltetrahydrofolate--homocysteine methyltransferase: metH (F2A31_04525).
  5,10-Methylenetetrahydrofolate => 5-Methyltetrahydrofolate. 5-Methyltetrahydrofolate + NAD+ <=> 5,10-Methylenetetrahydrofolate + NADH + H+ (R07168, EC 1.5.1.54). Catalysed by methylenetetrahydrofolate reductase (NADH): metF (F2A31_09870).
  10-Formyltetrahydrofolate => Tetrahydrofolate. 10-Formyltetrahydrofolate + H2O <=> Formate + Tetrahydrofolate (R00944, EC 3.5.1.10). Catalysed by formyltetrahydrofolate deformylase: purU (F2A31_13310).
  10-Formyltetrahydrofolate <=> Tetrahydrofolate. 10-Formyltetrahydrofolate + 1-(5'-Phosphoribosyl)-5-amino-4-imidazolecarboxamide <=> Tetrahydrofolate + 1-(5'-Phosphoribosyl)-5-formamido-4-imidazolecarboxamide (R04560, EC 2.1.2.3). Catalysed by phosphoribosylaminoimidazolecarboxamide formyltransferase / IMP cyclohydrolase: purH (F2A31_09815).

Other genes on the map:
  lpdA (F2A31_04035): dihydrolipoyl dehydrogenase [K00382; EC 1.8.1.4]
  gcvH (F2A31_08790): glycine cleavage system H protein [K02437]

This pathway is One carbon pool by folate - Acinetobacter suaedae.
KEGG pathway asue00670
Class: Metabolism > Metabolism of cofactors and vitamins

Modules complete in this genome:
  Betaine biosynthesis, choline => betaine (M00555)
